Urate degradation in Falco tinnunculus

Class: Purine metabolism. Proteins placed by automatic annotation (unreviewed entries).

Sub-pathway: (S)-allantoin from urate
Step 1 of 3: factor independent urate hydroxylase (EC 1.7.3.3). Genes: ENSFTIG00000014935.1 (A0A8C4V9X4)
  urate + O2 + H2O = 5-hydroxyisourate + H2O2 [RHEA:21368]
